Tyrosine metabolism - Macrococcoides bohemicum
KEGG pathway mboe00350
Organism: Macrococcoides bohemicum (Prokaryotes > Bacteria > Bacilli > Macrococcoides)
Derived from the reference map by orthology, which does not show that the pathway is active here.
Class: Metabolism > Amino acid metabolism

Reactions
* L-Tyrosine <=> 3-(4-Hydroxyphenyl)pyruvate. L-Tyrosine + 2-Oxoglutarate <=> 3-(4-Hydroxyphenyl)pyruvate + L-Glutamate (R00734, EC 2.6.1.1, 2.6.1.9). Catalysed by aspartate aminotransferase: HT586_06980; histidinol-phosphate aminotransferase: hisC (HT586_03610).
* Succinate semialdehyde => Succinate. Succinate semialdehyde + NAD+ + H2O <=> Succinate + NADH + H+ (R00713, EC 1.2.1.16). Catalysed by succinate-semialdehyde dehydrogenase / glutarate-semialdehyde dehydrogenase: HT586_01430.
* Succinate semialdehyde => Succinate. Succinate semialdehyde + NADP+ + H2O <=> Succinate + NADPH + H+ (R00714, EC 1.2.1.16, 1.2.1.79). Catalysed by succinate-semialdehyde dehydrogenase / glutarate-semialdehyde dehydrogenase: HT586_01430.
